L-proline biosynthesis in Pseudothermotoga thermarum DSM 5069

Class: Amino-acid biosynthesis. Proteins placed by automatic annotation (unreviewed entries).

Sub-pathway: L-proline from L-glutamate 5-semialdehyde
Step 1 of 1: pyrroline-5-carboxylate reductase (EC 1.5.1.2). Genes: proC (Theth_1449, F7YUU6)
  L-proline + NADP(+) = (S)-1-pyrroline-5-carboxylate + NADPH + 2 H(+) [RHEA:14109]
  L-proline + NAD(+) = (S)-1-pyrroline-5-carboxylate + NADH + 2 H(+) [RHEA:14105]

Not placed at a step:
Other members. Genes: Theth_0565 (F7YXL3)
